A KEGG organism pathway
Organism: Weeksella virosa (Prokaryotes > Bacteria > Bacteroidota > Weeksella)
Projected from a reference pathway through KEGG orthologs, so not all of it need apply to this organism.

Genes
* Weevi_0720: DNA-directed RNA polymerase subunit beta [K03043; EC 2.7.7.6]
* Weevi_0719: DNA-directed RNA polymerase subunit beta' [K03046; EC 2.7.7.6]
* Weevi_1404: DNA-directed RNA polymerase subunit alpha [K03040; EC 2.7.7.6]

This pathway is RNA polymerase - Weeksella virosa.
KEGG pathway wvi03020
Class: Genetic Information Processing > Transcription
